Purine metabolism - Galeopterus variegatus (Sunda flying lemur)
KEGG pathway gvr00230
Organism: Galeopterus variegatus (Sunda flying lemur) (Eukaryotes > Animals > Mammals > Dermoptera)
Derived from the reference map by orthology, which does not show that the pathway is active here.
Class: Metabolism > Nucleotide metabolism

De novo purine biosynthesis, PRPP + glutamine => IMP (module M00048, complete in this genome)
(1) 5-Phospho-alpha-D-ribose 1-diphosphate + L-Glutamine => 5-Phosphoribosylamine. 5-Phosphoribosylamine + Diphosphate + L-Glutamate <=> L-Glutamine + 5-Phospho-alpha-D-ribose 1-diphosphate + H2O (R01072, EC 2.4.2.14). Catalysed by amidophosphoribosyltransferase: PPAT (103606003).
(2) 5-Phosphoribosylamine => 5'-Phosphoribosylglycinamide. ATP + 5-Phosphoribosylamine + Glycine <=> ADP + Orthophosphate + 5'-Phosphoribosylglycinamide (R04144, EC 6.3.4.13). Catalysed by phosphoribosylamine--glycine ligase / phosphoribosylglycinamide formyltransferase / phosphoribosylformylglycinamidine cyclo-ligase: GART (103586004).
(3) 5'-Phosphoribosylglycinamide => 5'-Phosphoribosyl-N-formylglycinamide. 10-Formyltetrahydrofolate + 5'-Phosphoribosylglycinamide <=> Tetrahydrofolate + 5'-Phosphoribosyl-N-formylglycinamide (R04325, EC 2.1.2.2). Catalysed by phosphoribosylamine--glycine ligase / phosphoribosylglycinamide formyltransferase / phosphoribosylformylglycinamidine cyclo-ligase: GART.
(4) 5'-Phosphoribosyl-N-formylglycinamide => 2-(Formamido)-N1-(5'-phosphoribosyl)acetamidine. ATP + 5'-Phosphoribosyl-N-formylglycinamide + L-Glutamine + H2O <=> ADP + Orthophosphate + 2-(Formamido)-N1-(5'-phosphoribosyl)acetamidine + L-Glutamate (R04463, EC 6.3.5.3). Catalysed by phosphoribosylformylglycinamidine synthase: PFAS (103597851).
(5) 2-(Formamido)-N1-(5'-phosphoribosyl)acetamidine => Aminoimidazole ribotide. ATP + 2-(Formamido)-N1-(5'-phosphoribosyl)acetamidine <=> ADP + Orthophosphate + Aminoimidazole ribotide (R04208, EC 6.3.3.1). Catalysed by phosphoribosylamine--glycine ligase / phosphoribosylglycinamide formyltransferase / phosphoribosylformylglycinamidine cyclo-ligase: GART.
(6) Aminoimidazole ribotide => 5-Carboxyamino-1-(5-phospho-D-ribosyl)imidazole. Reaction R07404. No gene is listed for this step.
(7) 5-Carboxyamino-1-(5-phospho-D-ribosyl)imidazole <=> 1-(5-Phospho-D-ribosyl)-5-amino-4-imidazolecarboxylate. Reaction R07405. No gene is listed for this step.
  Alternative to steps 6-7: Aminoimidazole ribotide <=> 1-(5-Phospho-D-ribosyl)-5-amino-4-imidazolecarboxylate. 1-(5-Phospho-D-ribosyl)-5-amino-4-imidazolecarboxylate <=> Aminoimidazole ribotide + CO2 (R04209, EC 4.1.1.21). Catalysed by phosphoribosylaminoimidazole carboxylase / phosphoribosylaminoimidazole-succinocarboxamide synthase: PAICS (103606004).
(8) 1-(5-Phospho-D-ribosyl)-5-amino-4-imidazolecarboxylate <=> 1-(5'-Phosphoribosyl)-5-amino-4-(N-succinocarboxamide)-imidazole. ATP + 1-(5-Phospho-D-ribosyl)-5-amino-4-imidazolecarboxylate + L-Aspartate <=> ADP + Orthophosphate + 1-(5'-Phosphoribosyl)-5-amino-4-(N-succinocarboxamide)-imidazole (R04591, EC 6.3.2.6). Catalysed by phosphoribosylaminoimidazole carboxylase / phosphoribosylaminoimidazole-succinocarboxamide synthase: PAICS.
(9) 1-(5'-Phosphoribosyl)-5-amino-4-(N-succinocarboxamide)-imidazole <=> 1-(5'-Phosphoribosyl)-5-amino-4-imidazolecarboxamide. 1-(5'-Phosphoribosyl)-5-amino-4-(N-succinocarboxamide)-imidazole <=> Fumarate + 1-(5'-Phosphoribosyl)-5-amino-4-imidazolecarboxamide (R04559, EC 4.3.2.2). Catalysed by adenylosuccinate lyase: ADSL (103585653).
(10) 1-(5'-Phosphoribosyl)-5-amino-4-imidazolecarboxamide => 1-(5'-Phosphoribosyl)-5-formamido-4-imidazolecarboxamide. 10-Formyltetrahydrofolate + 1-(5'-Phosphoribosyl)-5-amino-4-imidazolecarboxamide <=> Tetrahydrofolate + 1-(5'-Phosphoribosyl)-5-formamido-4-imidazolecarboxamide (R04560, EC 2.1.2.3). Catalysed by phosphoribosylaminoimidazolecarboxamide formyltransferase / IMP cyclohydrolase: ATIC (103595434).
(11) 1-(5'-Phosphoribosyl)-5-formamido-4-imidazolecarboxamide <=> IMP. IMP + H2O <=> 1-(5'-Phosphoribosyl)-5-formamido-4-imidazolecarboxamide (R01127, EC 3.5.4.10). Catalysed by phosphoribosylaminoimidazolecarboxamide formyltransferase / IMP cyclohydrolase: ATIC.

Adenine ribonucleotide degradation, AMP => Urate (module M00958, complete in this genome)
(1) AMP => IMP. AMP + H2O <=> IMP + Ammonia (R00181, EC 3.5.4.6). Catalysed by AMP deaminase: AMPD2 (103585597), AMPD1 (103589331), AMPD3 (103602305).
(2) IMP => Inosine. IMP + H2O <=> Inosine + Orthophosphate (R01126, EC 3.1.3.5). Catalysed by 5'-nucleotidase: NT5C1A (103585002), NT5C (103585195), 103594779, 103595832, NT5C2 (103607418); 5'-nucleotidase: NT5E (103596233).
(3) From the substrate of step 1: AMP => Adenosine. AMP + H2O <=> Adenosine + Orthophosphate (R00183, EC 3.1.3.5). Catalysed by 5'-nucleotidase: NT5C1A, NT5C, 103594779, 103595832, NT5C2; 5'-nucleotidase: NT5E.
(4) Adenosine => Inosine. Adenosine + H2O <=> Inosine + Ammonia (R01560, EC 3.5.4.4). Catalysed by adenosine deaminase: ADA (103606693); purine-nucleoside/S-methyl-5'-thioadenosine phosphorylase / adenosine deaminase: LACC1 (103595079); adenosine deaminase CECR1: ADA2 (103594956).
(5) Inosine <=> Hypoxanthine. Inosine + Orthophosphate <=> Hypoxanthine + alpha-D-Ribose 1-phosphate (R01863, EC 2.4.2.1). Catalysed by purine-nucleoside phosphorylase: 103581971; purine-nucleoside/S-methyl-5'-thioadenosine phosphorylase / adenosine deaminase: LACC1.
(6) Hypoxanthine => Xanthine. Hypoxanthine + NAD+ + H2O <=> Xanthine + NADH + H+ (R01768, EC 1.17.1.4). Catalysed by xanthine dehydrogenase/oxidase: XDH (103607881). Alternatively: Hypoxanthine + Oxygen + H2O <=> Xanthine + Hydrogen peroxide (R01769, EC 1.17.3.2). Catalysed by xanthine dehydrogenase/oxidase: XDH.
(7) Xanthine => Urate. Xanthine + NAD+ + H2O <=> Urate + NADH + H+ (R02103, EC 1.17.1.4). Catalysed by xanthine dehydrogenase/oxidase: XDH. Alternatively: Xanthine + H2O + Oxygen <=> Urate + Hydrogen peroxide (R02107, EC 1.17.3.2). Catalysed by xanthine dehydrogenase/oxidase: XDH.

Adenine ribonucleotide biosynthesis, IMP => ADP,ATP (module M00049, complete in this genome)
(1) IMP => N6-(1,2-Dicarboxyethyl)-AMP. GTP + IMP + L-Aspartate <=> GDP + Orthophosphate + N6-(1,2-Dicarboxyethyl)-AMP (R01135, EC 6.3.4.4). Catalysed by adenylosuccinate synthase: ADSS1 (103596389), ADSS2 (103601554).
(2) N6-(1,2-Dicarboxyethyl)-AMP => AMP. N6-(1,2-Dicarboxyethyl)-AMP <=> Fumarate + AMP (R01083, EC 4.3.2.2). Catalysed by adenylosuccinate lyase: ADSL.
(3) AMP <=> ADP. ATP + AMP <=> 2 ADP (R00127, EC 2.7.4.3). Catalysed by adenylate kinase: AK8 (103581992), 103586170, AK7 (103588356), AK1 (103589004), AK4 (103591503), 103592932, AK2 (103601939); adenylate kinase: 103582572; adenylate/nucleoside-diphosphate kinase: AK9 (103594225). Alternatively: Nucleoside triphosphate + AMP <=> NDP + ADP (R00333, EC 2.7.4.10). Catalysed by nucleoside-triphosphate--adenylate kinase: AK3 (103594899).
(4) ADP <=> ATP. ATP + NDP <=> ADP + Nucleoside triphosphate (R00331, EC 2.7.4.6). Catalysed by nucleoside-diphosphate kinase: 103581970, NME2 (103586937), NME1 (103586938), NME6 (103591602), NME4 (103595720), NME3 (103598041); adenylate/nucleoside-diphosphate kinase: AK9.

Guanine ribonucleotide biosynthesis, IMP => GDP,GTP (module M00050, complete in this genome)
(1) IMP => Xanthosine 5'-phosphate. IMP + NAD+ + H2O <=> Xanthosine 5'-phosphate + NADH + H+ (R01130, EC 1.1.1.205). Catalysed by IMP dehydrogenase: IMPDH2 (103584936), IMPDH1 (103606638).
(2) Xanthosine 5'-phosphate => GMP. ATP + Xanthosine 5'-phosphate + Ammonia <=> AMP + Diphosphate + GMP (R01230, EC 6.3.5.2). Catalysed by GMP synthase (glutamine-hydrolysing): GMPS (103605201). Alternatively: ATP + Xanthosine 5'-phosphate + L-Glutamine + H2O <=> AMP + Diphosphate + GMP + L-Glutamate (R01231, EC 6.3.5.2). Catalysed by GMP synthase (glutamine-hydrolysing): GMPS.
(3) GMP <=> GDP. ATP + GMP <=> ADP + GDP (R00332, EC 2.7.4.8). Catalysed by guanylate kinase: GUK1 (103605765).
(4) GDP <=> GTP. ATP + GDP <=> ADP + GTP (R00330, EC 2.7.4.6). Catalysed by nucleoside-diphosphate kinase: 103581970, NME2, NME1, NME6, NME4, NME3; adenylate/nucleoside-diphosphate kinase: AK9.

Guanine ribonucleotide degradation, GMP => Urate (module M00959, complete in this genome)
(1) GMP => Guanosine. GMP + H2O <=> Guanosine + Orthophosphate (R01227, EC 3.1.3.5). Catalysed by 5'-nucleotidase: NT5C1A, NT5C, 103594779, 103595832, NT5C2; 5'-nucleotidase: NT5E.
(2) Guanosine <=> Guanine. Guanosine + Orthophosphate <=> Guanine + alpha-D-Ribose 1-phosphate (R02147, EC 2.4.2.1). Catalysed by purine-nucleoside phosphorylase: 103581971; purine-nucleoside/S-methyl-5'-thioadenosine phosphorylase / adenosine deaminase: LACC1.
(3) Guanine => Xanthine. Guanine + H2O <=> Xanthine + Ammonia (R01676, EC 3.5.4.3). Catalysed by guanine deaminase: GDA (103601157).
(4) Xanthine => Urate. Reaction R02103 (XDH), as in step 7 of module M00958. Alternatively: Reaction R02107 (XDH), as in step 7 of module M00958.

Deoxyribonucleotide biosynthesis, ADP/GDP/CDP/UDP => dATP/dGTP/dCTP/dUTP (module M00053, complete in this genome)
(1) ADP => dADP. dADP + Thioredoxin disulfide + H2O <=> Thioredoxin + ADP (R02017, EC 1.17.4.1). Catalysed by ribonucleoside-diphosphate reductase subunit M1: RRM1 (103607698); ribonucleoside-diphosphate reductase subunit M2: RRM2B (103593727), 103599565.
(2) dADP <=> dATP. ATP + dADP <=> ADP + dATP (R01137, EC 2.7.4.6). Catalysed by nucleoside-diphosphate kinase: 103581970, NME2, NME1, NME6, NME4, NME3; adenylate/nucleoside-diphosphate kinase: AK9.
(3) New starting compound: GDP => dGDP. dGDP + Thioredoxin disulfide + H2O <=> GDP + Thioredoxin (R02019, EC 1.17.4.1). Catalysed by ribonucleoside-diphosphate reductase subunit M1: RRM1; ribonucleoside-diphosphate reductase subunit M2: RRM2B, 103599565.
(4) dGDP <=> dGTP. ATP + dGDP <=> ADP + dGTP (R01857, EC 2.7.4.6). Catalysed by nucleoside-diphosphate kinase: 103581970, NME2, NME1, NME6, NME4, NME3; adenylate/nucleoside-diphosphate kinase: AK9.
(5) New starting compound: CDP => dCDP. dCDP + Thioredoxin disulfide + H2O <=> Thioredoxin + CDP (R02024, EC 1.17.4.1). Catalysed by ribonucleoside-diphosphate reductase subunit M1: RRM1; ribonucleoside-diphosphate reductase subunit M2: RRM2B, 103599565.
(6) dCDP => dCTP. ATP + dCDP <=> ADP + dCTP (R02326, EC 2.7.4.6). Catalysed by nucleoside-diphosphate kinase: 103581970, NME2, NME1, NME6, NME4, NME3; adenylate/nucleoside-diphosphate kinase: AK9.
(7) New starting compound: UDP => dUDP. dUDP + Thioredoxin disulfide + H2O <=> Thioredoxin + UDP (R02018, EC 1.17.4.1). Catalysed by ribonucleoside-diphosphate reductase subunit M1: RRM1; ribonucleoside-diphosphate reductase subunit M2: RRM2B, 103599565.
(8) dUDP => dUTP. ATP + dUDP <=> ADP + dUTP (R02331, EC 2.7.4.6). Catalysed by nucleoside-diphosphate kinase: 103581970, NME2, NME1, NME6, NME4, NME3; adenylate/nucleoside-diphosphate kinase: AK9.

Purine degradation, xanthine => urea (module M00546, partly present)
(1) Xanthine => Urate. Reaction R02103 (XDH), as in step 7 of module M00958. Alternatively: Reaction R02107 (XDH), as in step 7 of module M00958.
(2) Urate => 5-Hydroxyisourate. Urate + Oxygen + H2O <=> 5-Hydroxyisourate + Hydrogen peroxide (R02106, EC 1.7.3.3). Catalysed by urate oxidase: 103589597.
(3) 5-Hydroxyisourate => 5-Hydroxy-2-oxo-4-ureido-2,5-dihydro-1H-imidazole-5-carboxylate. 5-Hydroxyisourate + H2O <=> 5-Hydroxy-2-oxo-4-ureido-2,5-dihydro-1H-imidazole-5-carboxylate (R06601, EC 3.5.2.17). Catalysed by 5-hydroxyisourate hydrolase: 103607565.
(4) 5-Hydroxy-2-oxo-4-ureido-2,5-dihydro-1H-imidazole-5-carboxylate => (S)-Allantoin. 5-Hydroxy-2-oxo-4-ureido-2,5-dihydro-1H-imidazole-5-carboxylate <=> (S)-Allantoin + CO2 (R06604, EC 4.1.1.97). Catalysed by 2-oxo-4-hydroxy-4-carboxy-5-ureidoimidazoline decarboxylase: URAD (103603768).
(5) (S)-Allantoin <=> Allantoate. Reaction R02425. No gene is listed for this step.
(6) Allantoate <=> Urea. Allantoate + H2O <=> (S)-Ureidoglycolate + Urea (R02422, EC 3.5.3.4). Catalysed by allantoicase: ALLC (103596613).

Further reactions
  D-Ribose 5-phosphate => 5-Phospho-alpha-D-ribose 1-diphosphate. ATP + D-Ribose 5-phosphate <=> AMP + 5-Phospho-alpha-D-ribose 1-diphosphate (R01049, EC 2.7.6.1). Catalysed by ribose-phosphate pyrophosphokinase: PRPS2 (103589358), PRPS1 (103597578), 103603264.
  1-(5'-Phosphoribosyl)-5-amino-4-imidazolecarboxamide <=> 5-Amino-4-imidazolecarboxyamide. 1-(5'-Phosphoribosyl)-5-amino-4-imidazolecarboxamide + Diphosphate <=> 5-Amino-4-imidazolecarboxyamide + 5-Phospho-alpha-D-ribose 1-diphosphate (R04378, EC 2.4.2.7). Catalysed by adenine phosphoribosyltransferase: APRT (103585013).
  Hypoxanthine => IMP. IMP + Diphosphate <=> Hypoxanthine + 5-Phospho-alpha-D-ribose 1-diphosphate (R01132, EC 2.4.2.8). Catalysed by hypoxanthine phosphoribosyltransferase: HPRT1 (103587539).
  Adenine <=> Deoxyadenosine. Deoxyadenosine + Orthophosphate <=> Adenine + 2-Deoxy-D-ribose 1-phosphate (R02557, EC 2.4.2.1). Catalysed by purine-nucleoside phosphorylase: 103581971.
  Deoxyadenosine => dAMP. ATP + Deoxyadenosine <=> ADP + dAMP (R02089, EC 2.7.1.76). Catalysed by deoxycitidine/deoxyadenosine/deoxyguanosine kinase: DCK (103599368).
  dAMP <=> dADP. ATP + dAMP <=> ADP + dADP (R01547, EC 2.7.4.3). Catalysed by adenylate kinase: AK8, 103586170, AK7, AK1, AK4, 103592932, AK2; adenylate kinase: 103582572; adenylate/nucleoside-diphosphate kinase: AK9.
  dAMP <=> Deoxyadenosine. dAMP + H2O <=> Deoxyadenosine + Orthophosphate (R02088, EC 3.1.3.5, 3.1.3.89). Catalysed by 5'-nucleotidase: NT5C1A, NT5C, 103594779, 103595832, NT5C2; 5'-deoxynucleotidase: HDDC2 (103590271); 5'-nucleotidase: NT5E.
  Deoxyadenosine => Deoxyinosine. Deoxyadenosine + H2O <=> Deoxyinosine + Ammonia (R02556, EC 3.5.4.4). Catalysed by adenosine deaminase: ADA; adenosine deaminase CECR1: ADA2.
  Deoxyinosine <=> Hypoxanthine. Deoxyinosine + Orthophosphate <=> Hypoxanthine + 2-Deoxy-D-ribose 1-phosphate (R02748, EC 2.4.2.1). Catalysed by purine-nucleoside phosphorylase: 103581971.
  Adenine => 8-Hydroxyadenine. Adenine + NAD+ + H2O <=> 8-Hydroxyadenine + NADH + H+ (R12987, EC 1.17.1.4). Catalysed by xanthine dehydrogenase/oxidase: XDH.
  8-Hydroxyadenine => 2,8-Dihydroxyadenine. 8-Hydroxyadenine + NAD+ + H2O <=> 2,8-Dihydroxyadenine + NADH + H+ (R12988, EC 1.17.1.4). Catalysed by xanthine dehydrogenase/oxidase: XDH.
  8-Hydroxyadenine => 2,8-Dihydroxyadenine. 8-Hydroxyadenine + H2O + Oxygen <=> 2,8-Dihydroxyadenine + Hydrogen peroxide (R12990, EC 1.17.3.2). Catalysed by xanthine dehydrogenase/oxidase: XDH.
  Adenine => 8-Hydroxyadenine. Adenine + H2O + Oxygen <=> 8-Hydroxyadenine + Hydrogen peroxide (R12989, EC 1.17.3.2). Catalysed by xanthine dehydrogenase/oxidase: XDH.
  AMP <=> Adenine. AMP + Diphosphate <=> Adenine + 5-Phospho-alpha-D-ribose 1-diphosphate (R00190, EC 2.4.2.7). Catalysed by adenine phosphoribosyltransferase: APRT.
  Adenosine <=> AMP. ATP + Adenosine <=> ADP + AMP (R00185, EC 2.7.1.20). Catalysed by adenosine kinase: 103606845.
  Adenosine <=> Adenine. Adenosine + Orthophosphate <=> Adenine + alpha-D-Ribose 1-phosphate (R01561, EC 2.4.2.1). Catalysed by purine-nucleoside phosphorylase: 103581971; purine-nucleoside/S-methyl-5'-thioadenosine phosphorylase / adenosine deaminase: LACC1.
  Xanthine => Xanthosine 5'-phosphate. Xanthosine 5'-phosphate + Diphosphate <=> Xanthine + 5-Phospho-alpha-D-ribose 1-diphosphate (R02142, EC 2.4.2.8). Catalysed by hypoxanthine phosphoribosyltransferase: HPRT1.
  Xanthosine 5'-phosphate => Xanthosine. Xanthosine 5'-phosphate + H2O <=> Xanthosine + Orthophosphate (R02719, EC 3.1.3.5). Catalysed by 5'-nucleotidase: NT5C1A, NT5C, 103594779, 103595832, NT5C2; 5'-nucleotidase: NT5E.
  Xanthosine <=> Xanthine. Xanthosine + Orthophosphate <=> Xanthine + alpha-D-Ribose 1-phosphate (R02297, EC 2.4.2.1). Catalysed by purine-nucleoside phosphorylase: 103581971.
  ADP => AMP. ADP + H2O <=> AMP + Orthophosphate (R00122, EC 3.6.1.5). Catalysed by apyrase: ENTPD1 (103598590), ENTPD3 (103607437), ENTPD8 (103608520), 103609605.
  P1,P4-Bis(5'-adenosyl)tetraphosphate => ATP. P1,P4-Bis(5'-adenosyl)tetraphosphate + H2O <=> ATP + AMP (R00184, EC 3.6.1.17). Catalysed by bis(5'-nucleosidyl)-tetraphosphatase: NUDT2 (103606253).
  ATP => ADP. ATP + H2O <=> ADP + Orthophosphate (R00086, EC 3.6.1.15, 3.6.1.5, 3.6.1.-). Catalysed by adenosinetriphosphatase: ENTPD2 (103593512); apyrase: ENTPD1, ENTPD3, ENTPD8, 103609605; nucleoside-triphosphatase: NTPCR (103597052).
  ATP => AMP. ATP + H2O <=> AMP + Diphosphate (R00087, EC 3.6.1.9). Catalysed by ectonucleotide pyrophosphatase/phosphodiesterase family member 1/3: ENPP3 (103596471), ENPP1 (103602557).
  ATP => 3',5'-Cyclic AMP. ATP <=> 3',5'-Cyclic AMP + Diphosphate (R00089, EC 4.6.1.1). Catalysed by adenylate cyclase 1: ADCY1 (103599611); adenylate cyclase 2: ADCY2 (103597918); adenylate cyclase 3: ADCY3 (103588815); adenylate cyclase 4: ADCY4 (103590144); adenylate cyclase 5: ADCY5 (103588664); adenylate cyclase 6: ADCY6 (103588863); adenylate cyclase 7: 103583204, ADCY7 (103594947); adenylate cyclase 8: ADCY8 (103591872); adenylate cyclase 9: ADCY9 (103591384); adenylate cyclase 10: 103591043, ADCY10 (103592745).
  3',5'-Cyclic AMP => AMP. 3',5'-Cyclic AMP + H2O <=> AMP (R00191, EC 3.1.4.17, 3.1.4.53). Catalysed by cAMP-specific phosphodiesterase 4: PDE4A (103581214), PDE4C (103581798), PDE4D (103586297), PDE4B (103590965), 103597102; cGMP-inhibited 3',5'-cyclic phosphodiesterase B: 103603086; calcium/calmodulin-dependent 3',5'-cyclic nucleotide phosphodiesterase: PDE1C (103590243), PDE1A (103594374), PDE1B (103603581); cGMP-dependent 3',5'-cyclic phosphodiesterase: PDE2A (103583798); high affinity cAMP-specific 3',5'-cyclic phosphodiesterase 7: PDE7B (103588987), PDE7A (103602561); high affinity cAMP-specific and IBMX-insensitive 3',5'-cyclic phosphodiesterase 8: PDE8B (103595656), PDE8A (103598775); cGMP-inhibited 3',5'-cyclic phosphodiesterase A: PDE3A (103598374).
  GMP => IMP. IMP + Ammonia + NADP+ <=> GMP + NADPH + H+ (R01134, EC 1.7.1.7). Catalysed by GMP reductase: GMPR (103587974), GMPR2 (103590153).
  Guanine => GMP. GMP + Diphosphate <=> Guanine + 5-Phospho-alpha-D-ribose 1-diphosphate (R01229, EC 2.4.2.8). Catalysed by hypoxanthine phosphoribosyltransferase: HPRT1.
  GDP => GMP. GDP + H2O <=> GMP + Orthophosphate (R00328, EC 3.6.1.5, 3.6.1.6). Catalysed by apyrase: ENTPD1, ENTPD3, ENTPD8, 103609605; ectonucleoside triphosphate diphosphohydrolase 5/6: ENTPD5 (103586287), ENTPD6 (103610444); soluble calcium-activated nucleotidase 1: CANT1 (103593213); ectonucleoside triphosphate diphosphohydrolase 4: ENTPD4 (103592526).
  dGTP => dGMP. dGTP + H2O <=> dGMP + Diphosphate (R01855, EC 3.6.1.-). Catalysed by XTP/dITP diphosphohydrolase: ITPA (103588825).
  dGMP <=> Deoxyguanosine. dGMP + H2O <=> Deoxyguanosine + Orthophosphate (R01968, EC 3.1.3.5, 3.1.3.89). Catalysed by 5'-nucleotidase: NT5C1A, NT5C, 103594779, 103595832, NT5C2; 5'-deoxynucleotidase: HDDC2; 5'-nucleotidase: NT5E.
  Deoxyguanosine <=> dGMP. ATP + Deoxyguanosine <=> ADP + dGMP (R01967, EC 2.7.1.113). Catalysed by deoxycitidine/deoxyadenosine/deoxyguanosine kinase: DCK; deoxyguanosine kinase: DGUOK (103596288).
  dGMP <=> dGDP. ATP + dGMP <=> ADP + dGDP (R02090, EC 2.7.4.8). Catalysed by guanylate kinase: GUK1.
  N6-Succino-2-amino-2'-deoxyadenylate => dZMP. N6-Succino-2-amino-2'-deoxyadenylate <=> dZMP + Fumarate (R12851, EC 4.3.2.2). Catalysed by adenylosuccinate lyase: ADSL.
  dZMP => dZDP. dZMP + ATP <=> dZDP + ADP (R12852, EC 2.7.4.8). Catalysed by guanylate kinase: GUK1.
  dZDP => dZTP. dZDP + ATP <=> dZTP + ADP (R12853, EC 2.7.4.6). Catalysed by nucleoside-diphosphate kinase: 103581970, NME2, NME1, NME6, NME4, NME3.
  Deoxyguanosine <=> Guanine. Deoxyguanosine + Orthophosphate <=> Guanine + 2-Deoxy-D-ribose 1-phosphate (R01969, EC 2.4.2.1). Catalysed by purine-nucleoside phosphorylase: 103581971.
  GTP => GDP. GTP + H2O <=> GDP + Orthophosphate (R00335, EC 3.6.1.5). Catalysed by apyrase: ENTPD1, ENTPD3, ENTPD8, 103609605.
  GTP => GMP. GTP + H2O <=> GMP + Diphosphate (R00426, EC 3.6.1.9). Catalysed by ectonucleotide pyrophosphatase/phosphodiesterase family member 1/3: ENPP3, ENPP1.
  Guanosine 3'-diphosphate 5'-triphosphate <=> Guanosine 3',5'-bis(diphosphate). Guanosine 3'-diphosphate 5'-triphosphate + H2O <=> Guanosine 3',5'-bis(diphosphate) + Orthophosphate (R03409, EC 3.6.1.11). Catalysed by exopolyphosphatase: PRUNE1 (103600198).
  Guanosine 3',5'-bis(diphosphate) <=> GDP. Guanosine 3',5'-bis(diphosphate) + H2O <=> GDP + Diphosphate (R00336, EC 3.1.7.2). Catalysed by guanosine-3',5'-bis(diphosphate) 3'-pyrophosphohydrolase: HDDC3 (103583324).
  GTP => 3',5'-Cyclic GMP. GTP <=> 3',5'-Cyclic GMP + Diphosphate (R00434, EC 4.6.1.1, 4.6.1.2). Catalysed by adenylate cyclase 1: ADCY1; adenylate cyclase 2: ADCY2; adenylate cyclase 3: ADCY3; adenylate cyclase 4: ADCY4; adenylate cyclase 5: ADCY5; adenylate cyclase 6: ADCY6; adenylate cyclase 7: 103583204, ADCY7; adenylate cyclase 8: ADCY8; adenylate cyclase 9: ADCY9; adenylate cyclase 10: 103591043, ADCY10; guanylate cyclase soluble subunit alpha: GUCY1A1 (103602195), GUCY1A2 (103602441); guanylate cyclase soluble subunit beta: 103597776, GUCY1B1 (103602197); heat-stable enterotoxin receptor: GUCY2C (103595655); guanylate cyclase 2D/E: GUCY2D (103593653); guanylate cyclase 2F: GUCY2F (103585644); atrial natriuretic peptide receptor 1: NPR1 (103586379); atrial natriuretic peptide receptor 2: NPR2 (103594561).
  3',5'-Cyclic GMP => GMP. 3',5'-Cyclic GMP + H2O <=> GMP (R01234, EC 3.1.4.17, 3.1.4.35). Catalysed by rod cGMP-specific 3',5'-cyclic phosphodiesterase subunit alpha: PDE6A (103585049); cGMP-inhibited 3',5'-cyclic phosphodiesterase B: 103603086; calcium/calmodulin-dependent 3',5'-cyclic nucleotide phosphodiesterase: PDE1C, PDE1A, PDE1B; rod cGMP-specific 3',5'-cyclic phosphodiesterase subunit beta: PDE6B (103587861); cone cGMP-specific 3',5'-cyclic phosphodiesterase subunit alpha': PDE6C (103604265); retinal rod rhodopsin-sensitive cGMP 3',5'-cyclic phosphodiesterase subunit delta: PDE6D (103600834); retinal rod rhodopsin-sensitive cGMP 3',5'-cyclic phosphodiesterase subunit gamma: PDE6G (103587378); retinal cone rhodopsin-sensitive cGMP 3',5'-cyclic phosphodiesterase subunit gamma: PDE6H (103605867); high affinity cGMP-specific 3',5'-cyclic phosphodiesterase 9: PDE9A (103587029); cGMP-specific 3',5'-cyclic phosphodiesterase: PDE5A (103595077); cGMP-dependent 3',5'-cyclic phosphodiesterase: PDE2A; cGMP-inhibited 3',5'-cyclic phosphodiesterase A: PDE3A.
  GTP => P1,P4-Bis(5'-guanosyl) tetraphosphate. P1,P4-Bis(5'-guanosyl) tetraphosphate + H2O <=> GTP + GMP (R01232, EC 3.6.1.17). Catalysed by bis(5'-nucleosidyl)-tetraphosphatase: NUDT2.
  P1,P3-Bis(5'-adenosyl) triphosphate => ADP. P1,P3-Bis(5'-adenosyl) triphosphate + H2O <=> ADP + AMP (R00187, EC 3.6.1.29). Catalysed by ectonucleotide pyrophosphatase/phosphodiesterase family member 4: ENPP4 (103587683).
  ITP => IDP. ITP + H2O <=> IDP + Orthophosphate (R00719, EC 3.6.1.5). Catalysed by apyrase: ENTPD1, ENTPD3, ENTPD8, 103609605.
  IDP <=> ITP. ATP + IDP <=> ADP + ITP (R00722, EC 2.7.4.6). Catalysed by nucleoside-diphosphate kinase: 103581970, NME2, NME1, NME6, NME4, NME3; adenylate/nucleoside-diphosphate kinase: AK9.
  ITP => IMP. ITP + H2O <=> IMP + Diphosphate (R00720, EC 3.6.1.66). Catalysed by XTP/dITP diphosphohydrolase: ITPA.
  IDP => IMP. IDP + H2O <=> IMP + Orthophosphate (R00961, EC 3.6.1.5, 3.6.1.6, 3.6.1.64). Catalysed by apyrase: ENTPD1, ENTPD3, ENTPD8, 103609605; ectonucleoside triphosphate diphosphohydrolase 5/6: ENTPD5, ENTPD6; soluble calcium-activated nucleotidase 1: CANT1; ectonucleoside triphosphate diphosphohydrolase 4: ENTPD4; U8 snoRNA-decapping enzyme: 103594292, 103594296.
  ADP-ribose => D-Ribose 5-phosphate. ADP-ribose + H2O <=> AMP + D-Ribose 5-phosphate (R01054, EC 3.6.1.13, 3.6.1.53). Catalysed by manganese-dependent ADP-ribose/CDP-alcohol diphosphatase: ADPRM (103601745); ADP-ribose diphosphatase / 8-oxo-dGDP phosphatase / ADP-D-ribose pyrophosphorylase: NUDT5 (103590734); ADP-ribose diphosphatase: NUDT9 (103598913).
  alpha-D-Ribose 1-phosphate <=> D-Ribose 5-phosphate (R01057, EC 5.4.2.2, 5.4.2.7). Catalysed by phosphoglucomutase: 103591934; phosphoglucomutase / phosphopentomutase: PGM2 (103601930).
  P1,P4-Bis(5'-xanthosyl) tetraphosphate => XTP. P1,P4-Bis(5'-xanthosyl) tetraphosphate + H2O <=> XTP + Xanthosine 5'-phosphate (R02805, EC 3.6.1.17). Catalysed by bis(5'-nucleosidyl)-tetraphosphatase: NUDT2.
  XTP => Xanthosine 5'-phosphate. XTP + H2O <=> Xanthosine 5'-phosphate + Diphosphate (R02720, EC 3.6.1.66). Catalysed by XTP/dITP diphosphohydrolase: ITPA.
  dIDP <=> dITP. ATP + dIDP <=> ADP + dITP (R03530, EC 2.7.4.6). Catalysed by nucleoside-diphosphate kinase: 103581970, NME2, NME1, NME6, NME4, NME3; adenylate/nucleoside-diphosphate kinase: AK9.
  dITP => 2'-Deoxyinosine 5'-phosphate. dITP + H2O <=> 2'-Deoxyinosine 5'-phosphate + Diphosphate (R03531, EC 3.6.1.66). Catalysed by XTP/dITP diphosphohydrolase: ITPA.
  dIDP => 2'-Deoxyinosine 5'-phosphate. dIDP + H2O <=> 2'-Deoxyinosine 5'-phosphate + Orthophosphate (R10235, EC 3.6.1.64). Catalysed by U8 snoRNA-decapping enzyme: 103594292, 103594296.
  Sulfate => Adenylyl sulfate. ATP + Sulfate <=> Diphosphate + Adenylyl sulfate (R00529, EC 2.7.7.4). Catalysed by 3'-phosphoadenosine 5'-phosphosulfate synthase: PAPSS2 (103592922), PAPSS1 (103593607).
  Adenylyl sulfate => 3'-Phosphoadenylyl sulfate. ATP + Adenylyl sulfate <=> ADP + 3'-Phosphoadenylyl sulfate (R00509, EC 2.7.1.25). Catalysed by 3'-phosphoadenosine 5'-phosphosulfate synthase: PAPSS2, PAPSS1.

Compounds on the reference map, across all species
ATP; ADP; CO2; Ammonia; AMP; GDP; Glycine; DNA; GTP; RNA; Glyoxylate; 3'-Phosphoadenylyl sulfate; Adenosine 3',5'-bisphosphate; Sulfate; L-Glutamine; ITP; Urea; IDP; D-Ribose 5-phosphate; 5-Phospho-alpha-D-ribose 1-diphosphate; IMP; dATP; GMP; Adenine; Carbamoyl phosphate; dADP; Oxalate; Adenosine; Adenylyl sulfate; Guanine; Hypoxanthine; dGTP; HCO3-; Inosine; ADP-ribose; Deoxyguanosine; dAMP; dGDP; dGMP; Urate; Xanthine; Guanosine; Allantoate; Deoxyadenosine; 3',5'-Cyclic AMP; (S)-Ureidoglycolate; alpha-D-Ribose 1-phosphate; Xanthosine 5'-phosphate; XTP; Oxalureate; 3',5'-Cyclic GMP; Guanosine 3',5'-bis(diphosphate); P1,P4-Bis(5'-adenosyl)tetraphosphate; P1,P4-Bis(5'-guanosyl) tetraphosphate; dIDP; dITP; 3'-AMP; Oxamate; Xanthosine; (S)-Ureidoglycine; (R)(-)-Allantoin; (S)-Allantoin; 2',3'-Cyclic AMP; N-Formiminoglycine; 5-Phosphoribosylamine; Aminoimidazole ribotide; Adenosine tetraphosphate; Inosine 5'-tetraphosphate; N6-(1,2-Dicarboxyethyl)-AMP; 5'-Phosphoribosylglycinamide; 5-Amino-4-imidazolecarboxyamide; 5'-Phosphoribosyl-N-formylglycinamide; P1,P4-Bis(5'-xanthosyl) tetraphosphate; Guanosine 3'-diphosphate 5'-triphosphate; 2-(Formamido)-N1-(5'-phosphoribosyl)acetamidine; 1-(5'-Phosphoribosyl)-5-amino-4-imidazolecarboxamide; 1-(5'-Phosphoribosyl)-5-formamido-4-imidazolecarboxamide; 1-(5-Phospho-D-ribosyl)-5-amino-4-imidazolecarboxylate; 1-(5'-Phosphoribosyl)-5-amino-4-(N-succinocarboxamide)-imidazole; 5-Aminoimidazole; Deoxyinosine; Urate-3-ribonucleoside; 5-Ureido-4-imidazole carboxylate; 5-Amino-4-imidazole carboxylate; Acetyl adenylate; Guanosine 3'-phosphate; 2',3'-Cyclic GMP; Imidazolone; 2'-Deoxyinosine 5'-phosphate; P1,P3-Bis(5'-adenosyl) triphosphate; 5'-Benzoylphosphoadenosine; 5'-Butyrylphosphoinosine; 5-Hydroxyisourate; 5-Hydroxy-2-oxo-4-ureido-2,5-dihydro-1H-imidazole-5-carboxylate; 5-Carboxyamino-1-(5-phospho-D-ribosyl)imidazole; N6-Succino-2-amino-2'-deoxyadenylate; dZMP; dZDP; dZTP; 8-Hydroxyadenine; 2,8-Dihydroxyadenine

Modules complete in this genome
  De novo purine biosynthesis, PRPP + glutamine => IMP (M00048)
  Adenine ribonucleotide biosynthesis, IMP => ADP,ATP (M00049)
  Guanine ribonucleotide biosynthesis, IMP => GDP,GTP (M00050)
  Deoxyribonucleotide biosynthesis, ADP/GDP/CDP/UDP => dATP/dGTP/dCTP/dUTP (M00053)
  PRPP biosynthesis, ribose-5P => PRPP (M00005)
  Guanine ribonucleotide degradation, GMP => Urate (M00959)
  Adenine ribonucleotide degradation, AMP => Urate (M00958)

Related pathways
  Pentose phosphate pathway; Arginine biosynthesis; Alanine, aspartate and glutamate metabolism; Glycine, serine and threonine metabolism; Histidine metabolism; Glyoxylate and dicarboxylate metabolism; Thiamine metabolism; Riboflavin metabolism; Folate biosynthesis
